Organism: Candidatus Riesia pediculicola USDA. Proteins placed by automatic annotation (unreviewed entries).

Member: D-sedoheptulose-7-phosphate isomerase (EC 5.3.1.28). Genes: gmhA (RIEPE_0062, D4G7M6)
  2 D-sedoheptulose 7-phosphate = D-glycero-alpha-D-manno-heptose 7-phosphate + D-glycero-beta-D-manno-heptose 7-phosphate [RHEA:27489]

Pathway: LPS core biosynthesis (bacterial outer membrane biogenesis) in Candidatus Riesia pediculicola USDA.
